Pathway: Peroxisome - Secundilactobacillus malefermentans
KEGG pathway lmae04146
Organism: Secundilactobacillus malefermentans (Prokaryotes > Bacteria > Bacilli > Secundilactobacillus)
Genes are placed on KEGG's reference pathway by orthology. The organism may not use every step.
Only part of this genome's gene assignments is listed here.
Class: Cellular Processes > Transport and catabolism

[Genes]
* mvk (FGL90_09550): mevalonate kinase [K00869; EC 2.7.1.36]
* nudC (FGL90_02285): NAD(+) diphosphatase [K03426; EC 3.6.1.22]
